Glycolate biosynthesis in Candidatus Thiomargarita nelsonii

Class: Organic acid metabolism. Proteins placed by automatic annotation (unreviewed entries).

Sub-pathway: glycolate from 2-phosphoglycolate
Step 1 of 1: phosphoglycolate phosphatase (EC 3.1.3.18). Genes: PN36_00885 (A0A0A6PDB6)
  2-phosphoglycolate + H2O = glycolate + phosphate [RHEA:14369]
